Target: H2-Eb1
Organism: Mus musculus (translated from human by orthology)
Evidence: text mining, prediction, high-throughput screens or automatic expansion of pathway diagrams; not curated as such by hand
Identifier: O78196

Text-mined or predicted regulation:
Ddit3 (DDIT3 upstream open reading frame protein) induces transcription of H2-Eb1 [ExTRI; PMID 15994939, 17493934, 18281494, 18794136, 18852146, 18974136, 19037087, 19074830, 21044953, 22004570, 22065586, 24276615]
Ddit3 (DNA damage-inducible transcript 3 protein) induces transcription of H2-Eb1 [ExTRI; PMID 15994939, 17493934, 18281494, 18794136, 18852146, 18974136, 19037087, 19074830, 21044953, 22004570, 22065586, 24276615]
Sp1 induces transcription of H2-Eb1 [ENCODE-distal, ExTRI; PMID 14561739, 15142888, 18097593, 20515942]
Tp53 (Cellular tumor antigen p53) induces transcription of H2-Eb1 [ExTRI; PMID 11382926, 15289308, 15964798, 16230375]
Myc (Myc proto-oncogene protein) induces transcription of H2-Eb1 [ExTRI; PMID 17881904, 18544564]
Nr1i2 (Nuclear receptor subfamily 1 group I member 2) induces transcription of H2-Eb1 [ExTRI; PMID 11297522, 20371638]
Rara (Retinoic acid receptor alpha) induces transcription of H2-Eb1 [ExTRI; PMID 10766818, 20724538]
Rela (Transcription factor p65) induces transcription of H2-Eb1 [ExTRI; PMID 15964798, 18421578]
Atf3 (Cyclic AMP-dependent transcription factor ATF-3) induces transcription of H2-Eb1 [ExTRI; PMID 21927023]
Atf4 (Cyclic AMP-dependent transcription factor ATF-4) induces transcription of H2-Eb1 [ExTRI; PMID 21044953]
Dnmt3a (DNA (cytosine-5)-methyltransferase 3A) induces transcription of H2-Eb1 [ExTRI; PMID 25232375]
Ehf (ETS homologous factor) induces transcription of H2-Eb1 [ExTRI; PMID 17027647]
Epas1 (Endothelial PAS domain-containing protein 1) induces transcription of H2-Eb1 [ExTRI; PMID 18544564]
Gli3 (Transcription activator GLI3) induces transcription of H2-Eb1 [ExTRI; PMID 20562908]
Jun (Transcription factor Jun) induces transcription of H2-Eb1 [ExTRI; PMID 22065586]
Mycn (N-myc proto-oncogene protein) induces transcription of H2-Eb1 [ExTRI; PMID 15632181]
Nr1h3 (Oxysterols receptor LXR-alpha) induces transcription of H2-Eb1 [ExTRI; PMID 21646728]
Nr1h4 (Bile acid receptor) induces transcription of H2-Eb1 [ExTRI; PMID 20956002]
Nr1i3 (Nuclear receptor subfamily 1 group I member 3) induces transcription of H2-Eb1 [ExTRI; PMID 17595319]
Nr2c1 (Nuclear receptor subfamily 2 group C member 1) induces transcription of H2-Eb1 [ExTRI; PMID 10766818]
Nr2c2 (Nuclear receptor subfamily 2 group C member 2) induces transcription of H2-Eb1 [ExTRI; PMID 19859911]
Rel induces transcription of H2-Eb1 [ExTRI; PMID 11350953]
Thra (Thyroid hormone receptor alpha) induces transcription of H2-Eb1 [ExTRI; PMID 8299553]
Vsx2 (Visual system homeobox 2) induces transcription of H2-Eb1 [ExTRI; PMID 22065586]
Transcription factors without a cited paper, each regulates transcription of H2-Eb1: Batf, Bcl11a, Chd2, Ebf1, Ep300, Mef2a, Nfkb1, Pax5, Rad21, Smc3, Spi1, Srf, Usf2, Yy1, Zeb1 [ENCODE-distal]; Ctcf [ENCODE-distal, PAZAR, DoRothEA confidence D]; Fos, Tal1 [PAZAR, DoRothEA confidence D]; Tbp [ENCODE-distal, ENCODE-proximal]